formaldehyde oxidation VII (THF pathway)

Organism: Boechera stricta
Source: BstrictaCyc enzyme list, placed on PMN pathways by enzyme name (computationally predicted pathway/genome database)

Identifier: PWY-7909
Pathway class: Formaldehyde Oxidation
Linked pathways: formate -> formate assimilation into 5,10-methylenetetrahydrofolate -> formate oxidation to CO2
Evidence in the reference record: computational

Reaction steps:
1. formaldehyde + a tetrahydrofolate => a 5,10-methylenetetrahydrofolate + H2O (EC 2.1.2; RXN-2881; spontaneous)
2. a 5,10-methylenetetrahydrofolate + NADP+ <=> a 5,10-methenyltetrahydrofolate + NADPH (EC 1.5.1.5; METHYLENETHFDEHYDROG-NADP-RXN)
   enzyme: methylenetetrahydrofolate dehydrogenase, encoded by Bostr.10064s0006, Bostr.10064s0044, Bostr.10064s0045, Bostr.13158s0243, Bostr.13158s0246, Bostr.15654s0045, Bostr.23794s0206, Bostr.26959s0357, Bostr.3640s0006, Bostr.20129s0151, Bostr.7128s0180, Bostr.19424s0053
3. a 5,10-methenyltetrahydrofolate + H2O <=> an N10-formyltetrahydrofolate + H+ (EC 3.5.4.9; METHENYLTHFCYCLOHYDRO-RXN)
   enzyme: methenyltetrahydrofolate cyclohydrolase, encoded by Bostr.10064s0006, Bostr.10064s0044, Bostr.10064s0045, Bostr.13158s0243, Bostr.13158s0246, Bostr.15654s0045, Bostr.23794s0206, Bostr.26959s0357, Bostr.3640s0006, Bostr.20129s0151, Bostr.7128s0180, Bostr.19424s0053
4. an N10-formyltetrahydrofolate + H2O => a tetrahydrofolate + formate + H+ (EC 3.5.1.10; FORMYLTHFDEFORMYL-RXN)
   enzyme: formyltetrahydrofolate deformylase, encoded by Bostr.30275s0190, Bostr.6230s0001, Bostr.3148s0241

Genes (15): Bostr.10064s0006, Bostr.10064s0044, Bostr.10064s0045, Bostr.13158s0243, Bostr.13158s0246, Bostr.15654s0045, Bostr.23794s0206, Bostr.26959s0357, Bostr.3640s0006, Bostr.20129s0151, Bostr.7128s0180, Bostr.19424s0053, Bostr.30275s0190, Bostr.6230s0001, Bostr.3148s0241
